One subsystem of AGORA2 Ruminococcus bromii ERR2221220, a genome-scale metabolic model of Ruminococcus bromii ERR2221220, version 2.01: 13 reactions and 12 genes.

- Acetaldehyde + CoA + NAD+ <=> Acetyl-CoA + H+ + NADH in the cytosol. acetaldehyde dehydrogenase (acetylating) (EC 1.2.1.10), encoded by ERR2221220.contigs.RAST.CDS.609.
- Acetyl-CoA + Carboxybiotin-carboxyl-carrier protein => Holocarboxylase (biotin covalent bound to Lys residue of apoC) + Malonyl-CoA in the cytosol. Acetyl-CoA:carbon-dioxide ligase (ADP-forming) (EC 6.4.1.2), encoded by (ERR2221220.contigs.RAST.CDS.694 or ERR2221220.contigs.RAST.CDS.882) and (ERR2221220.contigs.RAST.CDS.694 or ERR2221220.contigs.RAST.CDS.883).
- Acetyl-CoA + CO2 + Reduced ferredoxin <=> CoA + Oxidized ferredoxin + H+ + Pyruvate in the cytosol. Pyruvate-flavodoxin oxidoreductase (EC 1.2.7.-) (EC 1.2.7.1), encoded by ERR2221220.contigs.RAST.CDS.1495.
- CoA + Pyruvate => Acetyl-CoA + Formate in the cytosol. pyruvate formate lyase (EC 2.3.1.54), encoded by ERR2221220.contigs.RAST.CDS.1490 or ERR2221220.contigs.RAST.CDS.1489.
- Acetyl-CoA + phosphate <=> Acetyl phosphate + CoA in the cytosol. phosphotransacetylase (EC 2.3.1.8), no gene assigned.
- Acetate + ATP <=> Acetyl phosphate + ADP in the cytosol. acetate kinase (EC 2.7.2.1), encoded by ERR2221220.contigs.RAST.CDS.613.
- D-Glyceraldehyde + H+ + NADH <=> Glycerol + NAD+ in the cytosol. alcohol dehydrogenase (glycerol) (EC 1.1.1.1), encoded by ERR2221220.contigs.RAST.CDS.609.
- H2O + (R)-S-lactoylglutathionate(1-) => Reduced glutathione + H+ + D-lactate in the cytosol. Hydroxyacylglutathione Hydrolase (EC 3.1.2.6), encoded by ERR2221220.contigs.RAST.CDS.1756.
- 2 Ferricytochrome c + L-lactate => 2 Ferrocytochrome C + 2 H+ + Pyruvate in the cytosol. L-Lactate dehydrogenase, irreversible, encoded by ERR2221220.contigs.RAST.CDS.1528.
- L-lactate + Ubiquinone-8 => Pyruvate + Ubiquinol-8 in the cytosol. L-Lactate dehydrogenase (ubiquinone) (EC 1.1.2.3), encoded by ERR2221220.contigs.RAST.CDS.1528.
- L-lactate + Menaquinone 8 => Menaquinol 8 + Pyruvate in the cytosol. L-Lactate dehydrogenase (menaquinone) (EC 1.1.2.3), encoded by ERR2221220.contigs.RAST.CDS.1528.
- L-malate + NADP+ => CO2 + NADPH + Pyruvate in the cytosol. Malic Enzyme (NADP) (EC 1.1.1.40), encoded by ERR2221220.contigs.RAST.CDS.2224.
- Dihydroxyacetone phosphate => methylglyoxal + phosphate in the cytosol. Methylglyoxal Synthase (EC 4.2.3.3), encoded by ERR2221220.contigs.RAST.CDS.1673.

Genes: ERR2221220.contigs.RAST.CDS.609, ERR2221220.contigs.RAST.CDS.694, ERR2221220.contigs.RAST.CDS.882, ERR2221220.contigs.RAST.CDS.883, ERR2221220.contigs.RAST.CDS.613, ERR2221220.contigs.RAST.CDS.1756, ERR2221220.contigs.RAST.CDS.1528, ERR2221220.contigs.RAST.CDS.2224, ERR2221220.contigs.RAST.CDS.1673, ERR2221220.contigs.RAST.CDS.1490, ERR2221220.contigs.RAST.CDS.1489, ERR2221220.contigs.RAST.CDS.1495

Subsystem: Pyruvate metabolism